Pyridoxine 5'-phosphate biosynthesis in Helicobacter japonicus

Class: Cofactor biosynthesis. Proteins placed by automatic annotation (unreviewed entries).

Sub-pathway: pyridoxine 5'-phosphate from D-erythrose 4-phosphate
Step 4 of 5: 4-hydroxythreonine-4-phosphate dehydrogenase (EC 1.1.1.262). Genes: pdxA (LS65_000950, A0A4U8TTG0)
  4-(phosphooxy)-L-threonine + NAD(+) = 3-amino-2-oxopropyl phosphate + CO2 + NADH [RHEA:32275]
Step 5 of 5: pyridoxine 5'-phosphate synthase (EC 2.6.99.2). Genes: pdxJ (LS65_000955, A0A4U8TS06)
  3-amino-2-oxopropyl phosphate + 1-deoxy-D-xylulose 5-phosphate = pyridoxine 5'-phosphate + phosphate + 2 H2O + H(+) [RHEA:15265]
